# Protein homeostasis > proteolysis > serine-type peptidase activities > S8-class protease (subtilisin) families > protease (SBT4)

Organism: Vaccinium macrocarpon
Source: MapMan bin assignment (PLAZA 5.0)

Genes assigned to this bin (2):
- vmacro07023
- vmacro13351

Identifier: 19.4.2.1.4
Parent bin: Protein homeostasis > proteolysis > serine-type peptidase activities > S8-class protease (subtilisin) families
